# Oocyte meiosis - Haliaeetus albicilla (white-tailed eagle)
KEGG pathway hald04114
Organism: Haliaeetus albicilla (white-tailed eagle) (Eukaryotes > Animals > Birds > Accipitriformes)
Derived from the reference map by orthology, which does not show that the pathway is active here.
Class: Cellular Processes > Cell growth and death

## Interactions and regulation (reference wiring, genes placed by orthology)
  INS activates IGF1R.
  IGF1 activates IGF1R.
  Progesterone is linked to AURKA (relation type not given).
  AURKA activates CPEB4 group (CPEB4, CPEB1, CPEB3, CPEB2) by phosphorylation.
  PLK1 activates CPEB4 group by phosphorylation.
  MOS activates MAP2K1 by phosphorylation.
  MAP2K1 activates MAPK1 by phosphorylation.
  MAPK1 activates RPS6KA1 group (RPS6KA1, RPS6KA3, RPS6KA6, RPS6KA2) by phosphorylation.
  RPS6KA1 group activates BUB1 by phosphorylation.
  BUB1 activates MAD2L1/MAD1L1/MAD2L2.
  BUB1 acts indirectly on SGO1.
  MAD2L1/MAD1L1/MAD2L2 inhibits ANAPC1 group (ANAPC1, ANAPC2, CDC27, ANAPC4, ANAPC5, CDC16, ANAPC7, CDC23, ANAPC10, ANAPC13, ANAPC16) by phosphorylation.
  SGO1 binds the complex of PPP2R5D group (PPP2R5D, PPP2R5C, PPP2R5E, PPP2R5A) + PPP2CB/PPP2CA.
  CALM1 group (CALM1, CALML4, CALM2, 104311303 [CALM]) activates PPP3CB group (PPP3CB, PPP3CA, PPP3CC, PPP3R1) and CAMK2G/CAMK2D.
  PPP3CB group activates the complex of ANAPC1 group + CDC20 by dephosphorylation.
  The complex of ANAPC1 group + CDC20 inhibits PTTG1 and CCNB1 by ubiquitination.
  CAMK2G/CAMK2D inhibits FBXO43 by phosphorylation.
  FBXO43 inhibits CDC20.
  The complex of RBX1/CUL1/SKP1 + FBXW11/BTRC inhibits FBXO5.
  FBXO5 inhibits CDC20.
  The complex of RBX1/CUL1/SKP1 + FBXW11/BTRC inhibits FBXO43.
  CCNE1/CCNE2 inhibits ANAPC1 group by phosphorylation.
  PPP2CB/PPP2CA activates FBXO43 by dephosphorylation.
  PLK1 inhibits FBXO43 by phosphorylation.
  The complex of RBX1/CUL1/SKP1 + FBXW11/BTRC inhibits FBXO43.
  The complex of ANAPC1 group + CDC20 inhibits CCNB2 by ubiquitination.
  The complex of CDK1 + CCNB2 activates SLK and CPEB4 group by phosphorylation.
  SLK activates PLK1 by phosphorylation.
  The complex of ANAPC1 group + CDC20 inhibits CCNB2 and PTTG1 by ubiquitination.
  The complex of CCNB1 + CDK1 inhibits FBXO43 by phosphorylation.

## Genes
  INS (104319005): insulin [K04526]
  IGF1 (104314428): insulin-like growth factor I [K05459]
  IGF1R (104317439): insulin-like growth factor 1 receptor [K05087; EC 2.7.10.1]
  ADCY1 (104319114): adenylate cyclase type 1 [K08041; EC 4.6.1.1]
  ADCY5 (104317582): adenylate cyclase type 5 [K08045; EC 4.6.1.1]
  ADCY7 (104320370): adenylate cyclase type 7 isoform X1 [K08047; EC 4.6.1.1]
  ADCY8 (104318994): adenylate cyclase type 8 [K08048; EC 4.6.1.1]
  ADCY9 (104320863): adenylate cyclase type 9 [K08049; EC 4.6.1.1]
  PRKACB (104317122): cAMP-dependent protein kinase catalytic subunit beta [K04345; EC 2.7.11.11]
  AURKA (104311921): aurora kinase A-like isoform X1 [K11481; EC 2.7.11.1]
  CPEB4 (104312810): cytoplasmic polyadenylation element-binding protein 4 isoform X1 [K02602]
  CPEB1 (104325030): LOW QUALITY PROTEIN: cytoplasmic polyadenylation element-binding protein 1 [K02602]
  CPEB3 (104325482): cytoplasmic polyadenylation element-binding protein 3 [K02602]
  CPEB2 (104321350): cytoplasmic polyadenylation element-binding protein 2 [K02602]
  MOS (104323051): proto-oncogene serine/threonine-protein kinase mos [K04367; EC 2.7.11.1]
  MAP2K1 (104322861): dual specificity mitogen-activated protein kinase kinase 1 [K04368; EC 2.7.12.2]
  MAPK1 (104319172): LOW QUALITY PROTEIN: mitogen-activated protein kinase 1-like [K04371; EC 2.7.11.24]
  RPS6KA1 (104313065): ribosomal protein S6 kinase alpha-1 [K04373; EC 2.7.11.1]
  RPS6KA3 (104315310): ribosomal protein S6 kinase alpha-3 [K04373; EC 2.7.11.1]
  RPS6KA6 (104310910): ribosomal protein S6 kinase alpha-6 isoform X1 [K04373; EC 2.7.11.1]
  RPS6KA2 (104322783): ribosomal protein S6 kinase alpha-2 [K04373; EC 2.7.11.1]
  YWHAB (104312116): 14-3-3 protein beta/alpha isoform X1 [K16197]
  YWHAQ (104320275): 14-3-3 protein theta [K16197]
  YWHAZ (104312089): 14-3-3 protein zeta/delta [K16197]
  YWHAE (104315986): 14-3-3 protein epsilon isoform X1 [K06630]
  YWHAH (104313925): 14-3-3 protein eta [K16198]
  104310494: 14-3-3 protein gamma [K16198]
  SPDYA (104321874): speedy protein A [K08694]
  CDK1 (104319477): cyclin-dependent kinase 1 isoform X1 [K02087; EC 2.7.11.22, 2.7.11.23]
  MAPK11 (104314092): mitogen-activated protein kinase 11-like [K04441; EC 2.7.11.24]
  MAPK12 (104317180): mitogen-activated protein kinase 12-like [K04441; EC 2.7.11.24]
  MAPK14 (104323607): mitogen-activated protein kinase 14 [K04441; EC 2.7.11.24]
  MAPK13 (104323608): mitogen-activated protein kinase 13 [K04441; EC 2.7.11.24]
  PPP1CB (104317959): serine/threonine-protein phosphatase PP1-beta catalytic subunit [K06269; EC 3.1.3.16]
  PPP1CC (104311435): serine/threonine-protein phosphatase PP1-gamma catalytic subunit [K06269; EC 3.1.3.16]
  SLK (104315589): STE20-like serine/threonine-protein kinase isoform X1 [K08836; EC 2.7.11.1]
  PLK1 (104315793): serine/threonine-protein kinase PLK1 [K06631; EC 2.7.11.21]
  CCNB2 (104312168): G2/mitotic-specific cyclin-B2 [K21770]
  RBX1 (104318900): E3 ubiquitin-protein ligase RBX1 [K03868; EC 2.3.2.32]
  CUL1 (104323242): cullin-1 isoform X1 [K03347]
  SKP1 (104324276): S-phase kinase-associated protein 1 [K03094]
  FBXW11 (104322703): F-box/WD repeat-containing protein 11 [K03362]
  BTRC (104317823): F-box/WD repeat-containing protein 1A isoform X1 [K03362]
  FBXO5 (104313259): F-box only protein 5 [K10292]
  ANAPC1 (104319941): anaphase-promoting complex subunit 1 [K03348]
  ANAPC2 (104325994): anaphase-promoting complex subunit 2 [K03349]
  CDC27 (104319258): LOW QUALITY PROTEIN: cell division cycle protein 27 homolog [K03350]
  ANAPC4 (104315387): anaphase-promoting complex subunit 4 [K03351]
  ANAPC5 (104316781): LOW QUALITY PROTEIN: anaphase-promoting complex subunit 5 [K03352]
  CDC16 (104317021): cell division cycle protein 16 homolog [K03353]
  ANAPC7 (104323597): anaphase-promoting complex subunit 7 [K03354]
  CDC23 (104323097): cell division cycle protein 23 homolog [K03355]
  ANAPC10 (104315403): anaphase-promoting complex subunit 10 [K03357]
  ANAPC13 (104320754): anaphase-promoting complex subunit 13 [K12456]
  ANAPC16 (104315243): anaphase-promoting complex subunit 16 [K25229]
  CDC20 (104320313): cell division cycle protein 20 homolog [K03363]
  FBXO43 (104322375): F-box only protein 43 [K10318]
  PTTG1 (104311961): securin-like [K06635]
  SMC1B (104317066): structural maintenance of chromosomes protein 1B [K06636]
  SMC3 (104317764): structural maintenance of chromosomes protein 3 [K06669]
  CCNB1 (104310543): G2/mitotic-specific cyclin-B1 [K05868]
  BUB1 (104313858): mitotic checkpoint serine/threonine-protein kinase BUB1 [K02178; EC 2.7.11.1]
  MAD2L1 (104311588): mitotic spindle assembly checkpoint protein MAD2A [K02537]
  MAD2L2 (104310605): mitotic spindle assembly checkpoint protein MAD2B [K13728]
  MAD1L1 (104321318): mitotic spindle assembly checkpoint protein MAD1-like [K06679]
  CCNE1 (104321626): G1/S-specific cyclin-E1 [K06626]
  CCNE2 (104318505): G1/S-specific cyclin-E2 [K06626]
  SGO1 (104312949): shugoshin-like 1 [K11580]
  PPP2R5D (104319463): serine/threonine-protein phosphatase 2A 56 kDa regulatory subunit delta isoform [K11584]
  PPP2R5C (104319701): serine/threonine-protein phosphatase 2A 56 kDa regulatory subunit gamma isoform [K11584]
  PPP2R5E (104310747): serine/threonine-protein phosphatase 2A 56 kDa regulatory subunit epsilon isoform isoform X1 [K11584]
  PPP2R5A (104323915): serine/threonine-protein phosphatase 2A 56 kDa regulatory subunit alpha isoform [K11584]
  PPP2CB (104311870): serine/threonine-protein phosphatase 2A catalytic subunit beta isoform-like [K04382; EC 3.1.3.16]
  PPP2CA (104317755): serine/threonine-protein phosphatase 2A catalytic subunit alpha isoform [K04382; EC 3.1.3.16]
  PLCZ1 (104321920): 1-phosphatidylinositol 4,5-bisphosphate phosphodiesterase zeta-1 [K05861; EC 3.1.4.11]
  ITPR1 (104322104): inositol 1,4,5-trisphosphate receptor type 1 [K04958]
  ITPR2 (104315324): inositol 1,4,5-trisphosphate receptor type 2 [K04959]
  ITPR3 (104313840): LOW QUALITY PROTEIN: inositol 1,4,5-trisphosphate receptor type 3 [K04960]
  104311303: calmodulin-like [K02183]
  CALM1 (104320271): LOW QUALITY PROTEIN: calmodulin-A-like [K02183]
  CALML4 (104322318): calmodulin-like protein 4 [K02183]
  CALM2 (104322824): calmodulin [K02183]
  PPP3CB (104312206): serine/threonine-protein phosphatase 2B catalytic subunit beta isoform isoform X1 [K04348; EC 3.1.3.16]
  PPP3CA (104317901): serine/threonine-protein phosphatase 2B catalytic subunit alpha isoform [K04348; EC 3.1.3.16]
  PPP3CC (104318812): serine/threonine-protein phosphatase 2B catalytic subunit gamma isoform [K04348; EC 3.1.3.16]
  PPP3R1 (104319961): calcineurin subunit B type 1 [K06268]
  CAMK2G (104313645): calcium/calmodulin-dependent protein kinase type II subunit gamma isoform X1 [K04515; EC 2.7.11.17]
  CAMK2D (104321755): calcium/calmodulin-dependent protein kinase type II subunit delta [K04515; EC 2.7.11.17]
